Fatty Acid Metabolism in Mycobacterium arosiense ATCC BAA 1401 DSM 45069
Subsystem of EMBL GEMs Mycobacterium arosiense ATCC BAA 1401 DSM 45069, a genome-scale metabolic model of Mycobacterium arosiense ATCC BAA 1401 DSM 45069. It holds 13 reactions and 9 genes.
The model file names no subsystems; reactions are grouped by the subsystem or pathway that their identifiers have in BiGG, VMH, KEGG or MetaCyc, so a group may be only a fragment of its pathway.

1. Palmitoyl CoA desaturase  n C160CoA   n C161CoA, EC 1.14.19.1
   H+ + NADPH + O2 + Palmitoyl-CoA (n-C16:0CoA) → 2 H2O + Hexadecenoyl-CoA (n-C16:1CoA) + NADP+  (cytosol)
   Genes: WP_083066638.1

2. Stearoyl CoA desaturase  n C180CoA   n C181CoA, EC 1.14.19.1
   H+ + NADPH + O2 + Stearoyl-CoA (n-C18:0CoA) → 2 H2O + NADP+ + Octadecenoyl-CoA (n-C18:1CoA)  (cytosol)
   Genes: WP_083065956.1 or WP_083067126.1

3. FAO10
   ATP + 9 CoA + 7 FAD + 8 H2O + 8 NAD+ + Octadecenoate (n-C18:1) → 9 Acetyl-CoA + AMP + 7 FADH2 + 8 H+ + 8 NADH + Diphosphate  (cytosol)
   Genes: WP_083062614.1 and WP_083066113.1 and WP_083066743.1 and WP_083066744.1

4. FAO11
   ATP + 8 CoA + 6 FAD + 7 H2O + Hexadecenoate (n-C16:1) + 7 NAD+ → 8 Acetyl-CoA + AMP + 6 FADH2 + 7 H+ + 7 NADH + Diphosphate  (cytosol)
   Genes: WP_083062614.1 and WP_083066113.1 and WP_083066743.1 and WP_083066744.1

5. Fatty acid synthase  n C140, EC 2.3.1.85
   Dodecanoate (n-C12:0) + 3 H+ + Malonyl-CoA + 2 NADPH → CO2 + CoA + H2O + 2 NADP+ + Tetradecanoate (n-C14:0)  (cytosol)
   Genes: WP_083063363.1

6. Fatty acid oxidation (tetradecanoate)
   ATP + 7 CoA + 6 FAD + 6 H2O + 6 NAD+ + Tetradecanoate (n-C14:0) → 7 Acetyl-CoA + AMP + 6 FADH2 + 6 H+ + 6 NADH + Diphosphate  (cytosol)
   Genes: WP_083062614.1 and WP_083066113.1 and WP_083066743.1 and WP_083066744.1

7. Malonyl-CoA Decarboxylase cytoplasmic, EC 4.1.1.9
   H+ + Malonyl-CoA → Acetyl-CoA + CO2  (cytosol)
   Genes: WP_083065037.1

8. PLCD
   H2O + Phosphatidyl 1D myo inositol → 1,2-Diacyl-sn-glycerol (dihexadecanoyl, n-C16:0) + H+ + 1D-myo-Inositol 1-phosphate  (cytosol)

9. PLIPA1E160, EC 3.1.1.32
   H2O + Phosphatidylethanolamine (dihexadecanoyl, n-C16:0) → 2-Acyl-sn-glycero-3-phosphoethanolamine (n-C16:0) + H+ + Hexadecanoate (n-C16:0)  (cytosol)

10. Fatty acid oxidation (n-C16:0)
   ATP + 8 CoA + 7 FAD + 7 H2O + Hexadecanoate (n-C16:0) + 7 NAD+ → 8 Acetyl-CoA + AMP + 7 FADH2 + 7 H+ + 7 NADH + Diphosphate  (cytosol)
   Genes: WP_083062614.1 and WP_083066113.1 and WP_083066743.1 and WP_083066744.1

11. PLIPA1E180, EC 3.1.1.32
   H2O + Phosphatidylethanolamine (dioctadecanoyl, n-C18:0) → 2-Acyl-sn-glycero-3-phosphoethanolamine (n-C18:0) + H+ + Octadecanoate (n-C18:0)  (cytosol)

12. Fatty acid oxidation (octadecanoate)
   ATP + 9 CoA + 8 FAD + 8 H2O + 8 NAD+ + Octadecanoate (n-C18:0) → 9 Acetyl-CoA + AMP + 8 FADH2 + 8 H+ + 8 NADH + Diphosphate  (cytosol)
   Genes: WP_083062614.1 and WP_083066113.1 and WP_083066743.1 and WP_083066744.1

13. FAS200
   3 H+ + Malonyl-CoA + 2 NADPH + Octadecanoate (n-C18:0) → CO2 + CoA + H2O + 2 NADP+ + Arachidic acid  (cytosol)

Genes: WP_083066638.1, WP_083065956.1, WP_083067126.1, WP_083062614.1, WP_083066113.1, WP_083066743.1, WP_083066744.1, WP_083063363.1, WP_083065037.1